Methylglyoxal degradation in Hyphomonas adhaerens MHS-3

Class: Secondary metabolite metabolism. Proteins placed by automatic annotation (unreviewed entries).

Sub-pathway: (R)-lactate from methylglyoxal
Step 2 of 2: hydroxyacylglutathione hydrolase (EC 3.1.2.6). Genes: gloB (HAD_03100, A0A069E3R6)
  an S-(2-hydroxyacyl)glutathione + H2O = a 2-hydroxy carboxylate + glutathione + H(+) [RHEA:21864]
